Carbohydrate metabolism > nucleotide sugar biosynthesis > nucleotide rhamnose biosynthesis > dTDP-rhamnose synthase (NRS-ER)
Glycine max, MapMan bin assignment (MapMan store resource 533)

Identifier: 3.13.6.2
Parent bin: Carbohydrate metabolism > nucleotide sugar biosynthesis > nucleotide rhamnose biosynthesis

Genes assigned to this bin (2):
- LOC100781643 (bifunctional dTDP-4-dehydrorhamnose 3,5-epimerase/dTDP-4-dehydrorhamnose reductase)
- LOC100787499 (bifunctional dTDP-4-dehydrorhamnose 3,5-epimerase/dTDP-4-dehydrorhamnose reductase)
